Glycogen metabolism in Oncorhynchus tshawytscha

Class: Glycan biosynthesis. Proteins placed by automatic annotation (unreviewed entries).

Other members. Genes: LOC112228966 (A0A8C8D8I3), PHKB (A0A8C8F147), phka1a (A0A8C8LRK2)
